Starch and sucrose metabolism - Pseudomonas syringae pv. tomato DC3000
KEGG pathway pst00500
Organism: Pseudomonas syringae pv. tomato DC3000 (Prokaryotes > Bacteria > other Gammaproteobacteria > Pseudomonas)
Projected from a reference pathway through KEGG orthologs, so not all of it need apply to this organism.
Class: Metabolism > Carbohydrate metabolism

[Trehalose biosynthesis, D-glucose-1P => trehalose (module M00565, partly present)]
1. D-Glucose 1-phosphate => ADP-glucose. Reaction R00948. No gene is listed for this step.
2. ADP-glucose => Amylose. ADP-glucose + Amylose <=> ADP + Amylose (R02421, EC 2.4.1.21). Catalysed by starch synthase: glgA (PSPTO_3125).
3. Amylose <=> Starch (R02110, EC 2.4.1.18). Catalysed by 1,4-alpha-glucan branching enzyme: glgB (PSPTO_2762).
4. Starch => Maltodextrin. Starch + n H2O <=> (n+1) Maltodextrin (R11261, EC 3.2.1.68). Catalysed by isoamylase: glgX (PSPTO_3130).
5. Maltodextrin <=> 1-alpha-D-[(1->4)-alpha-D-Glucosyl](n-1)-alpha-D-glucopyranoside (R01824, EC 5.4.99.15). Catalysed by (1->4)-alpha-D-glucan 1-alpha-D-glucosylmutase: PSPTO_3128.
6. 1-alpha-D-[(1->4)-alpha-D-Glucosyl](n-1)-alpha-D-glucopyranoside => alpha,alpha-Trehalose. 1-alpha-D-[(1->4)-alpha-D-Glucosyl](n-1)-alpha-D-glucopyranoside + H2O <=> alpha,alpha-Trehalose + Maltodextrin (R11256, EC 3.2.1.141). Catalysed by maltooligosyltrehalose trehalohydrolase: PSPTO_3126.

[Glycogen degradation, glycogen => glucose-6P (module M00855, partly present)]
1. Starch => D-Glucose 1-phosphate. Starch + Orthophosphate <=> Amylose + D-Glucose 1-phosphate (R02111, EC 2.4.1.1). Catalysed by glycogen phosphorylase: glgP (PSPTO_5165); 4-alpha-glucanotransferase: malQ (PSPTO_3127).
2. D-Glucose 1-phosphate <=> D-Glucose 6-phosphate (R08639, EC 5.4.2.2). Catalysed by phosphoglucomutase: pgm (PSPTO_3035); phosphomannomutase / phosphoglucomutase: algC (PSPTO_0083).

[Further reactions]
- D-Glucose 1-phosphate => UDP-glucose. UTP + D-Glucose 1-phosphate <=> Diphosphate + UDP-glucose (R00289, EC 2.7.7.9). Catalysed by UTP--glucose-1-phosphate uridylyltransferase: galU (PSPTO_3113).
- D-Glucose => D-Glucose 6-phosphate. ATP + D-Glucose <=> ADP + D-Glucose 6-phosphate (R00299, EC 2.7.1.2). Catalysed by glucokinase: glk (PSPTO_1289).
- D-Glucose 6-phosphate <=> D-Fructose 6-phosphate (R00771, EC 5.3.1.9). Catalysed by glucose-6-phosphate isomerase: pgi (PSPTO_0959).
- alpha-Maltose 1-phosphate => Amylose. alpha-Maltose 1-phosphate + Amylose(n) <=> Orthophosphate + Amylose(n+2) (R09994, EC 2.4.99.16). Catalysed by starch synthase (maltosyl-transferring): PSPTO_2760.
- Cellobiose => D-Glucose. Cellobiose + H2O <=> 2 D-Glucose (R00306, EC 3.2.1.21). Catalysed by beta-glucosidase: bglX (PSPTO_4290), PSPTO_3170, PSPTO_3318, PSPTO_3694.
- Cellodextrin => Cellobiose + D-Glucose. Cellodextrin + (n-2) H2O <=> (n-2) D-Glucose + Cellobiose (R02887, EC 3.2.1.21). Catalysed by beta-glucosidase: bglX, PSPTO_3170, PSPTO_3318, PSPTO_3694.
- Starch <=> Dextrin + Maltose (R02112, EC 3.2.1.1). Catalysed by maltose alpha-D-glucosyltransferase / alpha-amylase: PSPTO_2761.
- Maltose <=> alpha,alpha-Trehalose (R01557, EC 5.4.99.16). Catalysed by maltose alpha-D-glucosyltransferase / alpha-amylase: PSPTO_2761.
- Maltose => D-Glucose + Amylose. Amylose + n D-Glucose <=> n Maltose (R05196, EC 2.4.1.25). Catalysed by 4-alpha-glucanotransferase: malQ.
- Maltodextrin => Maltose. Maltodextrin + H2O <=> Maltose (R11262, EC 3.2.1.1). Catalysed by maltose alpha-D-glucosyltransferase / alpha-amylase: PSPTO_2761.
- Sucrose => D-Glucose + D-Fructose. Sucrose + H2O <=> D-Fructose + D-Glucose (R00801, EC 3.2.1.26). Catalysed by beta-fructofuranosidase: PSPTO_0885.
- D-Fructose => D-Fructose 6-phosphate. ATP + D-Fructose <=> ADP + D-Fructose 6-phosphate (R00760, EC 2.7.1.4). Catalysed by fructokinase: PSPTO_2701.
- Sucrose 6-phosphate => D-Fructose + D-Glucose 6-phosphate. Sucrose 6-phosphate + H2O <=> D-Fructose + D-Glucose 6-phosphate (R03921, EC 3.2.1.26). Catalysed by beta-fructofuranosidase: PSPTO_0885.
- Sucrose => Levan + D-Glucose. D-Glucose + Levan <=> Sucrose + Levan (R05140, EC 2.4.1.10). Catalysed by levansucrase: lsc-1 (PSPTO_1453), lsc-2 (PSPTO_2305), lsc-3 (PSPTO_A0032).
- UDP-glucose => Cellulose. UDP-glucose + Cellulose <=> UDP + Cellulose (R02889, EC 2.4.1.12). Catalysed by cellulose synthase (UDP-forming): wssB (PSPTO_1027).
- beta-D-Glucoside => D-Glucose. beta-D-Glucoside + H2O <=> D-Glucose + ROH (R03527, EC 3.2.1.21). Catalysed by beta-glucosidase: bglX, PSPTO_3170, PSPTO_3318, PSPTO_3694.
